Tetrahydrofolate biosynthesis in Caloramator quimbayensis

Class: Cofactor biosynthesis. Proteins placed by automatic annotation (unreviewed entries).

Sub-pathway: 2-amino-4-hydroxy-6-hydroxymethyl-7,8-dihydropteridine diphosphate from 7,8-dihydroneopterin triphosphate
Step 4 of 4: 2-amino-4-hydroxy-6-hydroxymethyldihydropteridine diphosphokinase (EC 2.7.6.3). Genes: SAMN05443428_1425 (A0A1T4YEV5)
  6-hydroxymethyl-7,8-dihydropterin + ATP = (7,8-dihydropterin-6-yl)methyl diphosphate + AMP + H(+) [RHEA:11412]

Sub-pathway: 7,8-dihydrofolate from 2-amino-4-hydroxy-6-hydroxymethyl-7,8-dihydropteridine diphosphate and 4-aminobenzoate
Step 1 of 2: dihydropteroate synthase (EC 2.5.1.15). Genes: SAMN05443428_1424 (A0A1T4YF97)
  (7,8-dihydropterin-6-yl)methyl diphosphate + 4-aminobenzoate = 7,8-dihydropteroate + diphosphate [RHEA:19949]
